Organism: Aquilegia oxysepala
Source: MapMan bin assignment (PLAZA 5.0)

Genes assigned to this bin (2):
- Aqoxy5G00396
- Aqoxy5G00395

MapMan bin: Photosynthesis > photophosphorylation > photosystem II > repair and reassembly cycle > stabilizing factor (ELIP)
Identifier: 1.1.1.4.3
Parent bin: Photosynthesis > photophosphorylation > photosystem II > repair and reassembly cycle
